Non-phosphorylated Entner-Doudoroff pathway in Stanieria cyanosphaera PCC 7437

Genome GCF_000317575.1 (Cyanobacteriota); 6 of 11 orthologous groups present.

- Gdh, Glucose 1-dehydrogenase (COG1063; EC 1.1.1.47): STA7437_RS16585 (WP_216087054.1, 390 aa)
  (1) D-glucose + NADP(+) = D-glucono-1,5-lactone + NADPH + H(+). (2) D-glucose + NAD(+) = D-glucono-1,5-lactone + NADH + H(+)
- Gld, Glucose 1-dehydrogenase (COG2303; EC 1.1.5.9): STA7437_RS04285 (WP_015192144.1, 504 aa)
  a quinone + D-glucose = D-glucono-1,5-lactone + a quinol
- Gnl, Gluconolactonase (COG3386; EC 3.1.1.17): STA7437_RS07255 (WP_015192728.1, 285 aa), STA7437_RS07645 (WP_015192808.1, 605 aa), STA7437_RS16790 (WP_015194584.1, 378 aa)
  D-glucono-1,5-lactone + H2O = D-gluconate + H(+)
- GntK, Gluconate kinase (COG3265; EC 2.7.1.12): STA7437_RS00815 (WP_015191460.1, 162 aa)
  D-gluconate + ATP = 6-phospho-D-gluconate + ADP + H(+)
- GntF, Gluconate kinase (COG1070; EC 2.7.1.12): STA7437_RS18960 (WP_015194996.1, 418 aa)
  D-gluconate + ATP = 6-phospho-D-gluconate + ADP + H(+)
- Gad, Gluconate dehydratase (COG4948; EC 4.2.1.39): STA7437_RS04855 (WP_015192262.1, 351 aa), STA7437_RS05020 (WP_015192296.1, 319 aa)
  D-gluconate = 2-dehydro-3-deoxy-D-gluconate + H2O
Not found in this genome: CutA (COG1529), CutB (COG1319), CutC (COG2080), GckA (COG2379), GarK (COG1929)
